Organism: Thiomonas bhubaneswarensis. Proteins placed by automatic annotation (unreviewed entries).

Sub-pathway: phenylpyruvate from prephenate
Step 1 of 1: prephenate dehydratase (EC 4.2.1.51); chorismate mutase (EC 5.4.99.5). Genes: Ga0061069_1046 (A0A0K6HZ14)
  prephenate + H(+) = 3-phenylpyruvate + CO2 + H2O [RHEA:21648]
  chorismate = prephenate [RHEA:13897]

Pathway: L-phenylalanine biosynthesis (amino-acid biosynthesis) in Thiomonas bhubaneswarensis.
